NAD biosynthesis in Carboxydothermus hydrogenoformans Z-2901

Genome GCF_000012865.1 (Clostridia); 6 of 9 orthologous groups present.

- NadB, Aspartate oxidase (COG0029; EC 1.4.3.16): CHY_RS11010 (WP_011345243.1, 519 aa)
- NadA, Quinolinate synthase (COG0379; EC 2.5.1.72): CHY_RS11015 (WP_011345244.1, 306 aa)
- NadC, Nicotinate-nucleotide pyrophosphorylase (COG0157; EC 2.4.2.19): CHY_RS05935 (WP_011344186.1, 279 aa), CHY_RS11005 (WP_011345242.1, 283 aa)
- NadD, Nicotinate mononucleotide adenylyltransferase (COG1057; EC 2.7.7.18): CHY_RS01735 (WP_011343326.1, 201 aa)
- NadE, NAD+ synthase (COG0171; EC 6.3.1.5): CHY_RS07125 (WP_011344433.1, 243 aa)
- PncC, Nicotinamide mononucleotide deamidase (COG1546; EC 3.5.1.42): CHY_RS05420 (WP_011344086.1, 163 aa)
Not found in this genome: PncB (COG1488), NadR (COG1056), NadR3 (COG3172)
